One subsystem of KBase model GCF_000970205.1, a genome-scale metabolic model of Methanosarcina mazei S-6: 7 reactions and 6 genes.
The model file names no subsystems; reactions are grouped by the subsystem or pathway that their identifiers have in BiGG, VMH, KEGG or MetaCyc, so a group may be only a fragment of its pathway.

1. (R,R)-tartrate hydro-lyase (oxaloacetate-forming), EC 4.2.1.32
   Tartrate → H2O + Oxaloacetate  (cytosol)
   Genes: MSMAS_RS08615 or MSMAS_RS08620

2. hydrogen-peroxide:hydrogen-peroxide oxidoreductase, EC 1.11.1.21, 1.11.1.6
   2 H2O2 ⇌ 2 H2O + O2  (cytosol)
   Genes: MSMAS_RS11490 and MSMAS_RS14525

3. Formate:NAD+ oxidoreductase, EC 1.17.1.9, 1.2.1.2
   NAD + Formate → NADH + CO2  (cytosol)
   Genes: fdhD

4. glycolaldehyde:NAD+ oxidoreductase, EC 1.2.1.21
   H2O + NAD + Glycolaldehyde → NADH + 2 H+ + Glycolate  (cytosol)

5. Glycolate:oxygen 2-oxidoreductase, EC 1.1.3.15
   O2 + Glycolate → H2O2 + Glyoxalate  (cytosol)

6. aldehyde dehydrogenase (glyoxylate, NAD)
   H2O + NAD + Glyoxalate ⇌ NADH + 2 H+ + Oxalate  (cytosol)
   Genes: MSMAS_RS06795

7. glycine synthase, EC 1.4.4.2, 1.8.1.4, 2.1.2.10
   NADH + CO2 + NH3 + 5-10-Methylenetetrahydrofolate → NAD + Glycine + Tetrahydrofolate  (cytosol)

Genes: MSMAS_RS08615, MSMAS_RS08620, MSMAS_RS06795, MSMAS_RS11490, MSMAS_RS14525, fdhD

Subsystem: Glyoxylate and dicarboxylate metabolism